# Two-component system - Coxiella endosymbiont of Amblyomma nuttalli
KEGG pathway ceno02020
Organism: Coxiella endosymbiont of Amblyomma nuttalli (Prokaryotes > Bacteria > other Gammaproteobacteria > Coxiella)
Derived from the reference map by orthology, which does not show that the pathway is active here.
Class: Environmental Information Processing > Signal transduction

## Interactions and regulation (reference wiring, genes placed by orthology)
  Orthophosphate is linked to CEAn_00515 [phoR] (relation type not given).
  CEAn_00515 [phoR] activates CEAn_00514 [phoB] by phosphorylation.

## Genes
  CEAn_00515: Phosphate regulon sensor protein PhoR [K07636; EC 2.7.13.3]
  CEAn_00514: Phosphate regulon transcriptional regulatory protein PhoB [K07657]
  CEAn_00622: Periplasmic pH-dependent serine endoprotease DegQ precursor [K04771; EC 3.4.21.107]
  CEAn_00001: Chromosomal replication initiator protein DnaA [K02313]
  CEAn_00555: Translational regulator CsrA [K03563]
